One subsystem of EMBL GEMs Mycoplasma pirum ATCC 25960, a genome-scale metabolic model of Mycoplasma pirum ATCC 25960: 8 reactions and 5 genes.
The model file names no subsystems; reactions are grouped by the subsystem or pathway that their identifiers have in BiGG, VMH, KEGG or MetaCyc, so a group may be only a fragment of its pathway.

1. Dihydrofolate reductase
   7,8-Dihydrofolate + Nicotinamide adenine dinucleotide phosphate <-> Nicotinamide adenine dinucleotide phosphate - reduced + Folate  (cytosol)
   Genes: WP_052663072.1

2. Formate-tetrahydrofolate ligase, EC 6.3.4.3
   ATP + Formate + 5,6,7,8-Tetrahydrofolate -> 10-Formyltetrahydrofolate + ADP + Phosphate  (cytosol)
   Genes: WP_027123752.1

3. Methenyltetrahydrofolate cyclohydrolase, EC 3.5.4.9
   H2O + 5,10-Methenyltetrahydrofolate <-> 10-Formyltetrahydrofolate + H+  (cytosol)
   Genes: WP_027123752.1

4. Glycolaldehyde dehydrogenase, EC 1.2.1.21
   Glycolaldehyde + H2O + Nicotinamide adenine dinucleotide -> Glycolate + 2 H+ + Nicotinamide adenine dinucleotide - reduced  (cytosol)
   Genes: WP_081794283.1

5. Methylenetetrahydrofolate dehydrogenase (NADP), EC 1.5.1.5
   5,10-Methylenetetrahydrofolate + Nicotinamide adenine dinucleotide phosphate <-> 5,10-Methenyltetrahydrofolate + Nicotinamide adenine dinucleotide phosphate - reduced  (cytosol)
   Genes: WP_027123752.1

6. Tetrahydrofolate aminomethyltransferase, EC 2.1.2.10
   H2O + 5,10-Methenyltetrahydrofolate -> 5-Formyltetrahydrofolate + H+  (cytosol)
   Genes: WP_027124222.1

7. 5 formethyltetrahydrofolate cyclo ligase, EC 6.3.3.2
   5-Formyltetrahydrofolate + ATP -> ADP + 5,10-Methenyltetrahydrofolate + Phosphate  (cytosol)
   Genes: WP_027124059.1

8. Methylenetetrahydrofolate dehydrogenase  NAD, EC 1.5.1.15
   5,10-Methylenetetrahydrofolate + Nicotinamide adenine dinucleotide -> 5,10-Methenyltetrahydrofolate + Nicotinamide adenine dinucleotide - reduced  (cytosol)
   Genes: WP_027123752.1

Genes: WP_052663072.1, WP_027124059.1, WP_027123752.1, WP_081794283.1, WP_027124222.1

Subsystem: Folate Metabolism